Glycerol degradation via glycerol kinase pathway in Geodermatophilus nigrescens

Class: Polyol metabolism. Proteins placed by automatic annotation (unreviewed entries).

Sub-pathway: sn-glycerol 3-phosphate from glycerol
Step 1 of 1: glycerol kinase (EC 2.7.1.30). Genes: glpK (SAMN05444351_1842, A0A1M5I0Y8)
  glycerol + ATP = sn-glycerol 3-phosphate + ADP + H(+) [RHEA:21644]
